Clusters of the STRING functional association network
Organism: Bacteroides thetaiotaomicron VPI-5482

Thiamine metabolism: BT_0647, BT_0648, ThiH, thiC, thiG, thiE, BT_0653, BT_0790, rsgA1, thiL, rsgA2, BT_2397, BT_3146, BT_3708
Thiazole synthase activity, and ThiF family: BT_0648, ThiH, thiC, thiG, BT_0653
Thiamine metabolism: rsgA1, thiL, rsgA2, BT_2397, BT_3146, BT_3708
Biotin metabolism, and Iron hydrogenase: BT_0870, bioB, BT_1443, BT_1444, bioC, bioD, BT_1834, BT_1835, ThiH-2, BT_1837
Biotin biosynthesis, and Biotin metabolism: bioB, BT_1443, BT_1444, bioC, bioD
Mixed, incl. C-acyltransferase activity, and Tricarboxylic acid metabolic process: BT_1367, BT_1369, BT_1370, kbl, BT_1372
Mixed, incl. PmbA/TldA metallopeptidase domain 1, and Protein of unknown function DUF3137: BT_0763, BT_0764, BT_0765, BT_1895, BT_1896, BT_1897, BT_1898, dacA, BT_3648, BT_3649, BT_3650, BT_3651, BT_3652, BT_3653
Mixed, incl. Peptidase S1C, and Protein of unknown function DUF1266: BT_0763, BT_0764, BT_0765, BT_3650, BT_3651, BT_3652, BT_3653
Mostly uncharacterized, incl. Protein of unknown function DUF4251, and Response to toxic substance: BT_0183, BT_0185, BT_0187, BT_0199, BT_0654, BT_0815, BT_0816, BT_0817, BT_0819, BT_1060, BT_1072, BT_1073, BT_1074, BT_1197, BT_1198, BT_1199, BT_1200, BT_1328, tpx, BT_1330, BT_1331, BT_1332, BT_1811, BT_1812, BT_1813, BT_1814, BT_1815, BT_1816, BT_1817, BT_1818, BT_1831, BT_1832, BT_3284, BT_3971, BT_4351, BT_4352
Mostly uncharacterized, incl. Protein of unknown function DUF4251, and DnaJ domain: BT_1072, BT_1073, BT_1074, BT_1197, BT_1198, BT_1199, BT_1200, BT_1811, BT_1812, BT_1813, BT_1814, BT_1815, BT_1816, BT_1817, BT_1818, BT_1831, BT_1832, BT_3284, BT_4351, BT_4352
Mostly uncharacterized, incl. DnaJ domain, and Domain of unknown function DUF6249: BT_1072, BT_1073, BT_1074, BT_1811, BT_1812, BT_1813, BT_1814, BT_1815, BT_1816, BT_1817, BT_1818
Mixed, incl. DnaJ domain, and Aromatic amino acid beta-eliminating lyase/threonine aldolase: BT_1811, BT_1812, BT_1813, BT_1814, BT_1815
tRNA-specific 2-thiouridylase, and Peptide chain release factor: mnmA1, mnmA2, prmC, mnmA3, prfA
Mixed, incl. Nucleoside recognition, and L,D-transpeptidase catalytic domain: BT_1831, BT_1832, BT_3284, BT_4351, BT_4352
Mixed, incl. Peroxidase, and Pirin: BT_0187, BT_0654, BT_0815, BT_0816, BT_0817, BT_0819, BT_1060, BT_1328, tpx, BT_1330, BT_1331, BT_1332, BT_3971
Mixed, incl. Pirin, and Protein of unknown function DUF3078: BT_0187, BT_0654, BT_1060, BT_1328, BT_3971
Mixed, incl. Cell motility, and D-amino acid metabolic process: BT_3125, BT_3127, BT_3129, BT_3264, dtd, BT_3322, BT_3323, BT_3818, BT_3819, BT_3822, BT_3823, BT_3824
Mixed, incl. Taxis, and D-amino acid metabolic process: BT_3125, BT_3127, BT_3129, BT_3264, dtd, BT_3322, BT_3323
Mixed, incl. Glucosamine-containing compound catabolic process, and Ferritin-like domain: BT_3818, BT_3819, BT_3822, BT_3823, BT_3824
Mixed, incl. Queuosine metabolic process, and Iron-sulfur cluster assembly: BT_0173, BT_0174, BT_0175, tgt, BT_1146, BT_1453, BT_1563, queF, BT_1565, queC, BT_1567, BT_1576, pdxH, BT_1578, BT_1579, BT_1580, BT_1998, BT_1999, BT_2000, BT_2547, BT_2548, BT_2549, BT_2550, BT_2551, buk, BT_3182, queA, BT_3259, BT_3400, BT_3401, BT_3405, BT_3406, BT_3407, BT_3408, BT_3409, BT_3410, BT_3688, BT_3689, BT_3690, BT_3691, BT_3692, ackA, BT_3694, BT_3695, BT_3696, pdxJ, BT_3972, queA-2, BT_4452, BT_4453, queE, BT_4455, BT_4456, BT_4457, BT_4458
Mixed, incl. Queuosine metabolic process, and Lactate metabolic process: tgt, BT_1146, BT_1453, BT_1563, queF, BT_1565, queC, BT_1567, BT_1576, pdxH, BT_1578, BT_1579, BT_1580, BT_1998, BT_1999, BT_2000, BT_3182, queA, BT_3259, pdxJ, BT_3972, queA-2, BT_4452, BT_4453, queE, BT_4455, BT_4456, BT_4457, BT_4458
Queuosine metabolic process, and LUD domain: tgt, BT_1453, queF, queC, BT_1567, BT_1998, BT_1999, BT_2000, queA, BT_3972, queA-2, BT_4452, BT_4453, queE, BT_4455, BT_4456, BT_4457
Queuosine metabolic process, and Isopentenyl-diphosphate delta-isomerase activity: tgt, queF, queC, BT_1567, BT_1998, BT_1999, BT_2000, queA, BT_3972, queA-2, BT_4453, queE
Queuosine biosynthesis: queF, queC, BT_1567, BT_4453, queE
LUD domain, and Organic hydroxy compound transport: BT_1453, BT_4452, BT_4455, BT_4456, BT_4457
Mixed, incl. Metallo-beta-lactamase superfamily, and Pirin: BT_1146, BT_1576, BT_1578, BT_1579, BT_1580, BT_3182
Mixed, incl. Iron-sulfur cluster assembly, and Cell death: BT_0173, BT_0174, BT_0175, BT_2547, BT_2548, BT_2549, BT_2550, BT_2551, buk, BT_3400, BT_3401, BT_3405, BT_3406, BT_3407, BT_3408, BT_3409, BT_3410, BT_3688, BT_3689, BT_3690, BT_3691, BT_3692, ackA, BT_3694, BT_3695, BT_3696
Mixed, incl. Cell death, and Acetokinase family: BT_2547, BT_2548, BT_2549, BT_2550, BT_2551, buk, BT_3688, BT_3689, BT_3690, BT_3691, BT_3692, ackA, BT_3694, BT_3695, BT_3696
Mixed, incl. Acetokinase family, and Phosphate acetyl/butyryltransferase: BT_2547, BT_2548, BT_2549, BT_2550, BT_2551, buk, BT_3692, ackA
Mixed, incl. Cell death, and MIP18 family-like: BT_3688, BT_3689, BT_3690, BT_3691, BT_3694, BT_3695, BT_3696
Mixed, incl. Iron-sulfur cluster assembly, and TIR domain: BT_0173, BT_0174, BT_0175, BT_3400, BT_3401, BT_3405, BT_3406, BT_3407, BT_3408, BT_3409, BT_3410
Mixed, incl. Pseudouridine synthase, RluA-like, conserved site, and SpoU rRNA Methylase family: BT_0642, BT_0643, BT_0811, BT_0831, BT_0833, BT_1154, BT_1833, BT_3165, BT_3551, BT_3552, nnrD, BT_4501
SUF system FeS cluster assembly, SufBD, and Toxin metabolic process: BT_3405, BT_3406, BT_3407, BT_3408, BT_3409
Mixed, incl. Pseudouridine synthase, RluA-like, conserved site, and SpoU rRNA Methylase family: BT_0642, BT_0643, BT_0811, BT_3165, BT_3551, BT_3552, BT_4501
Mostly uncharacterized, incl. Aminopeptidase activity, and POT family: BT_0236, BT_0237, BT_0579, BT_0580, BT_0587, BT_0588, BT_0820, BT_0821, BT_0822, BT_1079, BT_1080, BT_1082, engB, BT_1084, BT_1260, BT_1261, BT_1288, BT_1289, BT_1290, potA, BT_1292, BT_2049, BT_2050, BT_2051, BT_2180, BT_2189, BT_2410, BT_2411, BT_2412, BT_2414, BT_2749, BT_2750, BT_2751, BT_2754, BT_3808, BT_3809, BT_3810, BT_3811, BT_4193, BT_4240, BT_4242, glaB, BT_4252, BT_4384, BT_4385, BT_4389, BT_4390, BT_4391
Mixed, incl. Aminopeptidase activity, and Peptidase M13: BT_0236, BT_0237, BT_0579, BT_0580, BT_0587, BT_0588, BT_0820, BT_0821, BT_0822, BT_1260, BT_1261, BT_2049, BT_2050, BT_2051, BT_2180, BT_2189, BT_2749, BT_2750, BT_2751, BT_2754, BT_3808, BT_3809, BT_3810, BT_3811, BT_4193, BT_4240, BT_4242, glaB, BT_4252
Mixed, incl. Aminopeptidase activity, and POT family: BT_0236, BT_0237, BT_0579, BT_0580, BT_0587, BT_0588, BT_0820, BT_0821, BT_0822, BT_1260, BT_1261, BT_2049, BT_2050, BT_2051, BT_2180, BT_2189, BT_4193
Mixed, incl. Peptidase S46, and Peptidase M28: BT_0236, BT_0237, BT_0587, BT_0588, BT_2189, BT_4193
Mixed, incl. Bacteriophage SP01, Orf1, and Helix_turn_helix ASNC type: BT_0820, BT_0821, BT_0822, BT_2049, BT_2050, BT_2051, BT_2180
Mixed, incl. Peptidase M13, and Protein dephosphorylation: BT_2749, BT_2750, BT_2751, BT_2754, BT_3808, BT_3809, BT_3810, BT_3811, BT_4240, BT_4242, glaB, BT_4252
